Organism: Paenibacillus agilis. Proteins placed by automatic annotation (unreviewed entries).

Sub-pathway: S-methyl-5-thio-alpha-D-ribose 1-phosphate from S-methyl-5'-thioadenosine (hydrolase route)
Step 2 of 2: S-methyl-5-thioribose kinase (EC 2.7.1.100). Genes: mtnK (FPZ44_04010, A0A559IXH6)
  5-(methylsulfanyl)-D-ribose + ATP = 5-(methylsulfanyl)-alpha-D-ribose 1-phosphate + ADP + H(+) [RHEA:22312]

Sub-pathway: L-methionine from S-methyl-5-thio-alpha-D-ribose 1-phosphate
Step 1 of 6: S-methyl-5-thioribose-1-phosphate isomerase (EC 5.3.1.23). Genes: mtnA (FPZ44_04005, A0A559IXE1)
  5-(methylsulfanyl)-alpha-D-ribose 1-phosphate = 5-(methylsulfanyl)-D-ribulose 1-phosphate [RHEA:19989]
Step 2 of 6: methylthioribulose 1-phosphate dehydratase (EC 4.2.1.109). Genes: mtnB (FPZ44_07635, A0A559IZ78)
  5-(methylsulfanyl)-D-ribulose 1-phosphate = 5-methylsulfanyl-2,3-dioxopentyl phosphate + H2O [RHEA:15549]
Step 4 of 6: 2-hydroxy-3-keto-5-methylthiopentenyl-1-phosphate phosphatase (EC 3.1.3.87). Genes: mtnX (FPZ44_07640, A0A559IZ82)
  2-hydroxy-5-methylsulfanyl-3-oxopent-1-enyl phosphate + H2O = 1,2-dihydroxy-5-(methylsulfanyl)pent-1-en-3-one + phosphate [RHEA:14481]
Step 5 of 6: acireductone dioxygenase (Fe(2+)-requiring) (EC 1.13.11.54); acireductone dioxygenase (Ni(2+)-requiring) (EC 1.13.11.53). Genes: mtnD (FPZ44_08450, A0A559IZQ5)
  1,2-dihydroxy-5-(methylsulfanyl)pent-1-en-3-one + O2 = 4-methylsulfanyl-2-oxobutanoate + formate + 2 H(+) [RHEA:24504]
  1,2-dihydroxy-5-(methylsulfanyl)pent-1-en-3-one + O2 = 3-(methylsulfanyl)propanoate + CO + formate + 2 H(+) [RHEA:14161]

Not placed at a step:
Other members. Genes: FPZ44_14685 (A0A559J2R8)

Pathway: L-methionine biosynthesis via salvage pathway (amino-acid biosynthesis) in Paenibacillus agilis.
